Organism: Segetibacter aerophilus. Proteins placed by automatic annotation (unreviewed entries).

Sub-pathway: protein N(6)-(lipoyl)lysine from octanoyl-[acyl-carrier-protein]
Step 1 of 2: lipoyl(octanoyl) transferase (EC 2.3.1.181). Genes: lipB (SAE01_33580, A0A512BFX9)
  octanoyl-[ACP] + L-lysyl-[protein] = N(6)-octanoyl-L-lysyl-[protein] + holo-[ACP] + H(+) [RHEA:17665]
Step 2 of 2: lipoyl synthase (EC 2.8.1.8). Genes: lipA (SAE01_09320, A0A512B8Z6)
  [[Fe-S] cluster scaffold protein carrying a second [4Fe-4S](2+) cluster] + N(6)-octanoyl-L-lysyl-[protein] + 2 oxidized [2Fe-2S]-[ferredoxin] + 2 S-adenosyl-L-methionine + 4 H(+) = [[Fe-S] cluster scaffold protein] + N(6)-[(R)-dihydrolipoyl]-L-lysyl-[protein] + 4 Fe(3+) + 2 hydrogen sulfide + 2 5'-deoxyadenosine + 2 L-methionine + 2 reduced [2Fe-2S]-[ferredoxin] [RHEA:16585]

Pathway: protein lipoylation via endogenous pathway (protein modification) in Segetibacter aerophilus.
